Organism: Fragaria vesca
Source: MapMan bin assignment (PLAZA 5.0)

Genes assigned to this bin (11):
FvH4_3g01550, FvH4_3g03760, FvH4_5g24540, FvH4_5g24640, FvH4_5g29990, FvH4_6g06290, FvH4_7g06860, FvH4_7g09570, FvH4_7g09571, FvH4_7g16681, FvH4_7g31570

MapMan bin: Chromatin organisation > post-translational histone modification > histone lysine methylation > JmjC group histone demethylase activities > histone demethylase (KDM3)
Identifier: 12.3.3.8.1
Parent bin: Chromatin organisation > post-translational histone modification > histone lysine methylation > JmjC group histone demethylase activities
